Organism: Manihot esculenta
Source: MapMan bin assignment (MapMan store resource 540)

Cysteine desulfurase (1):
LOC110628294

Scaffold protein (2):
LOC110618021, manes.14g065100

Frataxin (1):
- manes.18g114000

Factor (2):
- LOC110599812 (LYR motif-containing protein 4)
- manes.06g087400

Adrenodoxin (2):
- LOC110604119 (2Fe-2S ferredoxin)
- LOC110610024 (2Fe-2S ferredoxin)

Adrenodoxin oxidoreductase (1):
manes.s011200

Glutaredoxin maturation factor (2):
LOC110612955 LOC110626394

Redox-dependent regulator (2):
LOC110619993, LOC110622182

MapMan bin: Coenzyme metabolism > iron-sulfur cluster assembly machinery > mitochondrial ISC system > assembly phase
Identifier: 7.11.2.1
Parent bin: Coenzyme metabolism > iron-sulfur cluster assembly machinery > mitochondrial ISC system
Child terms with annotated genes: Coenzyme metabolism > iron-sulfur cluster assembly machinery > mitochondrial ISC system > assembly phase > cysteine desulfurase (NFS1) (1); Coenzyme metabolism > iron-sulfur cluster assembly machinery > mitochondrial ISC system > assembly phase > scaffold protein (ISU) (2); Coenzyme metabolism > iron-sulfur cluster assembly machinery > mitochondrial ISC system > assembly phase > frataxin (1); Coenzyme metabolism > iron-sulfur cluster assembly machinery > mitochondrial ISC system > assembly phase > assembly factor (ISD11) (2); Coenzyme metabolism > iron-sulfur cluster assembly machinery > mitochondrial ISC system > assembly phase > adrenodoxin (FDX) (2); Coenzyme metabolism > iron-sulfur cluster assembly machinery > mitochondrial ISC system > assembly phase > adrenodoxin oxidoreductase (FDXR) (1); Coenzyme metabolism > iron-sulfur cluster assembly machinery > mitochondrial ISC system > assembly phase > glutaredoxin maturation factor (GRXS15) (2); Coenzyme metabolism > iron-sulfur cluster assembly machinery > mitochondrial ISC system > assembly phase > redox-dependent regulator (BolA4) (2)
